Organism: Roseivivax halodurans JCM 10272. Proteins placed by automatic annotation (unreviewed entries).

Sub-pathway: dUMP from dCTP (dUTP route)
Step 2 of 2: dUTP diphosphatase (EC 3.6.1.23). Genes: dut (OCH239_17960, X7EGD8)
  dUTP + H2O = dUMP + diphosphate + H(+) [RHEA:10248]

Pathway: dUMP biosynthesis (pyrimidine metabolism) in Roseivivax halodurans JCM 10272.
